Organism: Tritonibacter horizontis. Proteins placed by automatic annotation (unreviewed entries).

Sub-pathway: alpha-ribazole from 5,6-dimethylbenzimidazole
Step 1 of 2: nicotinate-nucleotide--dimethylbenzimidazole phosphoribosyltransferase (EC 2.4.2.21). Genes: cobU (TRIHO_31320, A0A132BVM7)
  5,6-dimethylbenzimidazole + nicotinate beta-D-ribonucleotide = alpha-ribazole 5'-phosphate + nicotinate + H(+) [RHEA:11196]

Pathway: alpha-ribazole biosynthesis (nucleoside biosynthesis) in Tritonibacter horizontis.
